Selenocysteinyl-tRNA(Sec) biosynthesis in Glycomyces terrestris

Class: Aminoacyl-tRNA biosynthesis. Proteins placed by automatic annotation (unreviewed entries).

Sub-pathway: L-seryl-tRNA(Sec) from L-serine and tRNA(Sec)
Step 1 of 1: serine--tRNA ligase (EC 6.1.1.11). Genes: serS (EIW28_12760, A0A426UYB4)
  tRNA(Ser) + L-serine + ATP = L-seryl-tRNA(Ser) + AMP + diphosphate + H(+) [RHEA:12292]
  tRNA(Sec) + L-serine + ATP = L-seryl-tRNA(Sec) + AMP + diphosphate + H(+) [RHEA:42580]
